Organism: Malus domestica
Source: MdomesticaCyc enzyme list, placed on PMN pathways by enzyme name (computationally predicted pathway/genome database)

Reactions in order:
1. acetyl-CoA + spermine => N1-acetylspermine + coenzyme A + H+ (EC 2.3.1.57)
   no enzyme is linked to this step in the database
2. N1-acetylspermine + dioxygen + H2O => spermidine + 3-acetamidopropanal + hydrogen peroxide (EC 1.5.3.13)
   no enzyme is linked to this step in the database
3. spermine + dioxygen + H2O => spermidine + 3-aminopropanal + hydrogen peroxide (EC 1.5.3.17, 1.5.3.16)
   enzyme: spermine oxidase, encoded by MD01G1103000, MD02G1079400, MD02G1306200, MD03G1220300, MD07G1018400, MD07G1169700, MD08G1004400, MD08G1017300, MD09G1145900, MD09G1280300, MD15G1003800, MD15G1016200, MD15G1018300, MD15G1206900, MD16G1255500, MD17G1132400, MD17G1287500, MD01G1012400
4. acetyl-CoA + spermidine => N1-acetylspermidine + H+ + coenzyme A (EC 2.3.1.57)
   no enzyme is linked to this step in the database
   follows step 2
5. N1-acetylspermidine + dioxygen + H2O => putrescine + 3-acetamidopropanal + hydrogen peroxide (EC 1.5.3.13, 1.5.3.17)
   enzyme: N1-acetylspermidine oxidase, encoded by MD01G1103000, MD02G1079400, MD02G1306200, MD03G1220300, MD07G1018400, MD07G1169700, MD08G1004400, MD08G1017300, MD09G1145900, MD09G1280300, MD15G1003800, MD15G1016200, MD15G1018300, MD15G1206900, MD16G1255500, MD17G1132400, MD17G1287500, MD01G1012400

Genes (18): MD01G1103000, MD02G1079400, MD02G1306200, MD03G1220300, MD07G1018400, MD07G1169700, MD08G1004400, MD08G1017300, MD09G1145900, MD09G1280300, MD15G1003800, MD15G1016200, MD15G1018300, MD15G1206900, MD16G1255500, MD17G1132400, MD17G1287500, MD01G1012400

Pathway name: spermine and spermidine degradation I

Identifier: PWY-6117
Synonyms: polyamine degradation I
Pathway class: Spermine and Spermidine Degradation
Expected taxonomic range: Opisthokonta; Apicomplexa
References: PMID 13678416, 16756494, 15221502, 17371265

Summary (from the reference record of this pathway):
General Background Polyamines such as spermine and spermidine are required for normal cellular function through their interaction with cellular macromolecules. They are critical regulators of cell growth, differentiation and death. Their metabolism is complex and many mechanisms regulate their levels to maintain polyamine homeostasis, including transcriptional, translational and post-translational regulation. Polyamine research has been of particular interest in the development of drugs to treat parasitic infections and cancer. Polyamines are found in all forms of life with the exception of the Methanobacteriales and Halobacteriales orders of archaea. In eukaryotic cells, the three polyamines spermine, spermidine and putrescine are biosynthesized from L-arginine (via L-ornithine) and L-methionine (see pathways spermine biosynthesis, spermidine biosynthesis I and putrescine biosynthesis III). Their degradation has been described as a retroconversion (or counter-conversion) of the biosynthetic process. Reviewed in [PMID 13678416] and [PMID 16756494]. Also see putrescine degradation III. About This Pathway In mammalian cells, the main mechanism for spermine and spermidine degradation involves the use of acetyl-CoA to convert them to N1-acetylated derivatives in the cytosol (a rate-limiting, or regulatory step) controlled by the inducible enzyme spermidine/spermine N1-acetyltransferase. This is followed by oxidation of the N1-acetylated derivatives in perosxisomes by a peroxisomal polyamine oxidase that has a preference for acetylated substrates. In addition, a cytosolic spermine oxidase degrades spermine to spermidine. The 3-aminopropanal formed in this reaction is an intermediate in β-alanine biosynthesis (see β-alanine biosynthesis I and β-alanine biosynthesis). The metabolic fate of 3-acetamidopropanal is unclear, although it may be metabolized within peroxisomes by aldehyde and alcohol dehydrogenases and may give rise to β-alanine via EC 3.5.1.21 (reviewed in [PMID 15221502]). Hydrogen peroxide may be degraded by peroxisomal catalase. In addition to their retroconversion to spermidine or putrescine, the N1-acetylated derivatives are also be exported from normal cells into the extracellular environment, as is putrescine. However, they are found in high concentration inside cancer cells, which links altered polyamine metabolism with carcinogenesis. This is an active field of research. The direct conversion of spermine to spermidine without acetylation, via spermine oxidase, is a more recent discovery and its significance to polyamine metabolism is under investigation. Reviewed in [PMID 13678416, 16756494] and [PMID 17371265].
